Lipopolysaccharide biosynthesis in Zavarzinia compransoris

Class: Bacterial outer membrane biogenesis. Proteins placed by automatic annotation (unreviewed entries).

Member: 3-deoxy-8-phosphooctulonate synthase (EC 2.5.1.55). Genes: kdsA (DKG75_04430, A0A317EB69)
  D-arabinose 5-phosphate + phosphoenolpyruvate + H2O = 3-deoxy-alpha-D-manno-2-octulosonate-8-phosphate + phosphate [RHEA:14053]
